# Chlorocyclohexane and chlorobenzene degradation - Kosakonia oryzae
KEGG pathway kor00361
Organism: Kosakonia oryzae (Prokaryotes > Bacteria > Enterobacteria > Kosakonia)
Projected from a reference pathway through KEGG orthologs, so not all of it need apply to this organism.
Class: Metabolism > Xenobiotics biodegradation and metabolism

## Reactions
* 2,5-Dichloro-carboxymethylenebut-2-en-4-olide => 2,5-Dichloro-4-oxohex-2-enedioate. 2,5-Dichloro-carboxymethylenebut-2-en-4-olide + H2O <=> 2,5-Dichloro-4-oxohex-2-enedioate (R06835, EC 3.1.1.45). Catalysed by carboxymethylenebutenolidase: AWR26_24025.
* cis-2-Chloro-4-carboxymethylenebut-2-en-1,4-olide => 2-Chloromaleylacetate. cis-2-Chloro-4-carboxymethylenebut-2-en-1,4-olide + H2O <=> 2-Chloromaleylacetate (R05511, EC 3.1.1.45). Catalysed by carboxymethylenebutenolidase: AWR26_24025.
* trans-4-Carboxymethylenebut-2-en-4-olide => 2-Maleylacetate. trans-4-Carboxymethylenebut-2-en-4-olide + H2O <=> 2-Maleylacetate (R06838, EC 3.1.1.45). Catalysed by carboxymethylenebutenolidase: AWR26_24025.
* cis-4-Carboxymethylenebut-2-en-4-olide => 2-Maleylacetate. cis-4-Carboxymethylenebut-2-en-4-olide + H2O <=> 2-Maleylacetate (R03893, EC 3.1.1.45). Catalysed by carboxymethylenebutenolidase: AWR26_24025.
* Protoanemonin => cis-Acetylacrylate. Protoanemonin + H2O <=> cis-Acetylacrylate (R05510, EC 3.1.1.45). Catalysed by carboxymethylenebutenolidase: AWR26_24025.
* 2,3,5-Trichlorodienelactone => 2,3,5-Trichloromaleylacetate. 2,3,5-Trichlorodienelactone + H2O <=> 2,3,5-Trichloromaleylacetate (R09136, EC 3.1.1.45). Catalysed by carboxymethylenebutenolidase: AWR26_24025.
